Organism: Helicobacter marmotae. Proteins placed by automatic annotation (unreviewed entries).

Sub-pathway: glycine from L-serine
Step 1 of 1: glycine hydroxymethyltransferase (EC 2.1.2.1). Genes: glyA (CQA63_08295, A0A3D8I1Q2)
  (6R)-5,10-methylene-5,6,7,8-tetrahydrofolate + glycine + H2O = (6S)-5,6,7,8-tetrahydrofolate + L-serine [RHEA:15481]

Pathway: glycine biosynthesis (amino-acid biosynthesis) in Helicobacter marmotae.
